A KEGG organism pathway
Organism: Garra rufa (doctor fish) (Eukaryotes > Animals > Fishes > Cypriniformes)
Projected from a reference pathway through KEGG orthologs, so not all of it need apply to this organism.

Genes:
141289741: elongation factor 1-alpha [K03231]
141289818: elongation factor 1-alpha-like [K03231]
eef1a2 (141291168): (RefSeq) elongation factor 1-alpha 2 [K03231]
eef1a1l3 (141300973): (RefSeq) elongation factor 1-alpha-like [K03231]
eef1a1a (141325317): (RefSeq) elongation factor 1-alpha 1a [K03231]
eef1a1b (141337086): (RefSeq) elongation factor 1-alpha 1b [K03231]
senp2 (141346626): sentrin-specific protease 2 (axin associating molecule) [K03345; EC 3.4.22.68]
nmd3 (141284819): 60S ribosomal export protein NMD3 [K07562]
ran (141288458): (RefSeq) GTP-binding nuclear protein Ran [K07936]
tpra (141343520): nucleoprotein TPR [K09291]
tprb (141348392): nucleoprotein TPR [K09291]
ube2ia (141333595): SUMO-conjugating enzyme UBC9-B [K10577]
sumo2b (141331828): small ubiquitin-related modifier [K12160]
sumo3b (141340499): small ubiquitin-related modifier [K12160]
sumo2a (141346731): small ubiquitin-related modifier [K12160]
sumo1 (141346975): small ubiquitin-related modifier [K12160]
sumo3a (141347143): small ubiquitin-related modifier [K12160]
ranbp2 (141340282): E3 SUMO-protein ligase RanBP2 [K12172; EC 2.3.2.-]
ddx39b (141289672): ATP-dependent RNA helicase UAP56/SUB2 [K12812; EC 5.6.2.7]
acin1b (141331282): apoptotic chromatin condensation inducer in the nucleus [K12875]
acin1a (141344946): apoptotic chromatin condensation inducer in the nucleus [K12875]
141342721: RNA-binding protein 8A [K12876]
rbm8a (141342806): RNA-binding protein 8A [K12876]
magoh (141287376): protein mago nashi [K12877]
thoc1 (141344310): THO complex subunit 1 [K12878]
thoc2 (141289034): THO complex subunit 2 [K12879]
thoc3 (141288832): THO complex subunit 3 [K12880]
141316020: THO complex subunit 3 [K12880]
alyref (141325697): THO complex subunit 4 [K12881]
ncbp1 (141288509): nuclear cap-binding protein subunit 1 [K12882]
ncbp2 (141338756): nuclear cap-binding protein subunit 2 [K12883]
eif4a3 (141293572): ATP-dependent RNA helicase [K13025; EC 5.6.2.7]
pnn (141295665): pinin [K13114]
snupn (141301950): snurportin-1 [K13151]
srrm1 (141295328): serine/arginine repetitive matrix protein 1 [K13171]
thoc5 (141301212): THO complex subunit 5 [K13174]
thoc6 (141332828): THO complex subunit 6 [K13175]
thoc7 (141294134): THO complex subunit 7 [K13176]
sec13 (141338986): protein transport protein SEC13 [K14004]
nxf1a (141288857): nuclear RNA export factor [K14284]
nxf1b (141292359): nuclear RNA export factor [K14284]
nxt2 (141288188): NTF2-related export protein 1/2 [K14285]
xpot (141333442): exportin-T [K14288]
xpo5 (141326478): exportin-5 [K14289]
xpo1b (141295515): exportin-1 [K14290]
xpo1a (141336307): exportin-1 [K14290]
phax (141299620): phosphorylated adapter RNA export protein [K14291]
kpnb1 (141338535): importin subunit beta-1 [K14293]
pym1 (141287272): partner of Y14 and mago [K14294]
nup50 (141333821): nuclear pore complex protein Nup50 [K14295]
nup153 (141289838): nuclear pore complex protein Nup153 [K14296]
nup98 (141300169): nuclear pore complex protein Nup98-Nup96 [K14297]
rae1 (141347401): mRNA export factor [K14298]
seh1l (141289960): nucleoporin SEH1 [K14299]
141342885: nucleoporin SEH1 [K14299]
nup133 (141337007): nuclear pore complex protein Nup133 [K14300]
nup107 (141333149): nuclear pore complex protein Nup107 [K14301]
nup37 (141333720): nuclear pore complex protein Nup37 [K14302]
nup85 (141331740): nuclear pore complex protein Nup85 [K14304]
nup43 (141283696): nuclear pore complex protein Nup43 [K14305]
nup62l (141287903): nuclear pore complex protein Nup62 [K14306]
141300787: nucleoporin p58/p45-like [K14307]
nup54 (141291871): nuclear pore complex protein Nup54 [K14308]
nup93 (141345523): nuclear pore complex protein Nup93 [K14309]
nup205 (141345187): nuclear pore complex protein Nup205 [K14310]
nup188 (141292264): nuclear pore complex protein Nup188 [K14311]
nup35 (141340975): nuclear pore complex protein Nup53 [K14313]
nup210 (141290888): nuclear pore complex protein Nup210 [K14314]
ndc1 (141344313): nucleoporin NDC1 [K14315]
pom121 (141298865): nuclear pore complex protein Nup121 [K14316]
nup214 (141335180): nuclear pore complex protein Nup214 [K14317]
rangap1b (141297692): Ran GTPase-activating protein 1 [K14319]
rangap1a (141331467): Ran GTPase-activating protein 1 [K14319]
aaas (141340294): aladin [K14320]
casc3 (141316633): protein CASC3 [K14323]
141316822: histone deacetylase complex subunit SAP18 [K14324]
sap18 (141340664): histone deacetylase complex subunit SAP18 [K14324]
rnps1 (141343777): RNA-binding protein with serine-rich domain 1 [K14325]
141343707: regulator of nonsense transcripts 1 [K14326; EC 5.6.2.5, 5.6.2.3]
upf2 (141333447): regulator of nonsense transcripts 2 [K14327]
upf3b (141288520): regulator of nonsense transcripts 3 [K14328]
upf3a (141340944): regulator of nonsense transcripts 3 [K14328]
kpna5 (141342178): importin subunit alpha-6 [K15042]
kpna7 (141298757): importin subunit alpha-1/8 [K15043]
kpna2 (141324516): importin subunit alpha-1/8 [K15043]
tnpo3 (141333656): transportin-3 [K15436]
cse1l (141293618): exportin-2 (importin alpha re-exporter) [K18423]
ddx19a (141291142): ATP-dependent RNA helicase DDX19/DBP5 [K18655; EC 5.6.2.7]
ddx19b (141293567): ATP-dependent RNA helicase DDX19/DBP5 [K18655; EC 5.6.2.7]
gle1 (141287208): nucleoporin GLE1 [K18723]
tnpo1 (141334560): transportin-1 [K18752]
ipo4 (141300213): importin-4 [K20221]
141336077: importin-5 [K20222]
ipo7 (141330887): importin-7 [K20223]
ipo9 (141293704): importin-9 [K20224]
tmem33 (141288726): transmembrane protein 33 [K20724]
kpna4 (141284432): importin subunit alpha-4/3 [K23583]
kpna3 (141336264): importin subunit alpha-4/3 [K23583]
kpna1 (141300063): importin subunit alpha-5 [K23940]
ahctf1 (141295816): protein ELYS [K25129]
ipo11 (141331560): importin-11 [K25201]
xpo4 (141340707): exportin-4 [K25203]
xpo6 (141344013): exportin-6 [K25204]

The pathway described above: Nucleocytoplasmic transport - Garra rufa (doctor fish)
KEGG pathway grf03013
Class: Genetic Information Processing > Translation

The exchange of molecules between the nucleus and cytoplasm is mediated through nuclear pore complexes (NPCs) embedded in the nuclear envelope. The NPC is composed of highly conserved, distinct structural modules: the inner pore ring, the cytoplasmic and nuclear rings as well as the cytoplasmic filaments and the nuclear basket. Nuclear transport receptors (e.g. importins and exportins) mediate translocation of cargos through the NPC. Cargo proteins harbouring a nuclear export signal (NES) bind to exportins and Ran-GTP to form an export complex in the nucleoplasm. Nuclear export of bulk mRNA is provided by the non-karyopherin transport proteins TAP-p15 in a Ran-GTP-independent manner. Several EJC factors are known to function in mRNA export.
